Gut microbiome atlas model msp_1784: Nicotinate and nicotinamide metabolism
Organism: Prevotella jejuni (metagenomic species pangenome msp_1784)
14 reactions.
The model file names no subsystems; reactions are grouped by the subsystem or pathway that their identifiers have in BiGG, VMH, KEGG or MetaCyc, so a group may be only a fragment of its pathway.

1. NAD+ phosphohydrolase (rxn00076), EC 3.6.1.22, 3.6.1.9
   H2O + NAD -> AMP + Nicotinamide ribonucleotide  (cytosol)

2. ATP:nicotinamide-nucleotide adenylyltransferase (rxn00105), EC 2.7.7.1, 2.7.7.18
   ATP + Nicotinamide ribonucleotide <-> NAD + PPi  (cytosol)

3. Nicotinamide ribonucleotide phosphohydrolase (rxn01670), EC 3.1.3.5
   H2O + Nicotinamide ribonucleotide -> Phosphate + H+ + N-Ribosylnicotinamide  (cytosol)

4. N-Ribosylnicotinamide:orthophosphate ribosyltransferase (rxn01646), EC 2.4.2.1
   Phosphate + N-Ribosylnicotinamide <-> Nicotinamide + Ribose 1-phosphate  (cytosol)

5. Nicotinamide amidohydrolase (rxn00938), EC 3.5.1.19
   H2O + Nicotinamide -> NH3 + Niacin  (cytosol)

6. Nicotinate D-ribonucleotide:pyrophosphate phosphoribosyltransferase (rxn01265), EC 2.4.2.11
   PPi + Nicotinate ribonucleotide <-> H+ + PRPP + Niacin  (cytosol)

7. Nicotinate-nucleotide:pyrophosphate phosphoribosyltransferase (rxn02402), EC 2.4.2.19
   CO2 + PPi + Nicotinate ribonucleotide <-> 2 H+ + PRPP + Quinolinate  (cytosol)

8. Nicotinate D-ribonucleoside:orthophosphate ribosyltransferase (rxn01647), EC 2.4.2.1
   Phosphate + Nicotinate D-ribonucleoside <-> Niacin + Ribose 1-phosphate  (cytosol)

9. L-aspartate oxidase (rxn00338), EC 1.4.3.16
   O2 + L-Aspartate -> H2O2 + H+ + Iminoaspartate  (cytosol)

10. quinolinate synthase (rxn02988), EC 2.5.1.72
   Glycerone-phosphate + Iminoaspartate -> 2 H2O + Phosphate + H+ + Quinolinate  (cytosol)

11. Deamido-NAD+:L-glutamine amido-ligase (AMP-forming) (rxn00190), EC 6.3.5.1
   H2O + ATP + L-Glutamine + Deamido-NAD -> NAD + PPi + AMP + L-Glutamate  (cytosol)

12. Deamino-NAD+ nucleotidohydrolase (rxn02154), EC 3.6.1.9, 3.6.1.22
   H2O + Deamido-NAD -> AMP + Nicotinate ribonucleotide  (cytosol)

13. ATP:nicotinamide-nucleotide adenylyltransferase (rxn02155), EC 2.7.7.1, 2.7.7.18
   ATP + Nicotinate ribonucleotide <-> PPi + Deamido-NAD  (cytosol)

14. Nicotinate D-ribonucleotide phosphohydrolase (rxn02400), EC 3.1.3.5
   H2O + Nicotinate ribonucleotide -> Phosphate + H+ + Nicotinate D-ribonucleoside  (cytosol)